Metabolic network rhea_CLOD6 of Clostridioides difficile (strain 630) (Peptoclostridium difficile): one group of reactions.

- hydroxyethylthiazole kinase: ADP + H(+) + 4-methyl-5-(2-phosphooxyethyl)-thiazole <=> ATP + 5-(2-hydroxyethyl)-4-methylthiazole [generic compartment 1]. Genes: CD630_16000
- pantothenate kinase: ADP + H(+) + (R)-4'-phosphopantothenate <=> ATP + (R)-pantothenate [generic compartment 1]. Genes: CD630_35550
- diadenylate cyclase: 3',3'-c-di-AMP + 2 diphosphate <=> 2 ATP [generic compartment 1]. Genes: CD630_00280
- anhydro-N-acetylmuramic acid kinase: N-acetyl-beta-D-muramate 6-phosphate + ADP + H(+) <=> ATP + 1,6-anhydro-N-acetyl-beta-muramate + H2O [generic compartment 1]. Genes: CD630_30510
- selenide, water dikinase: selenophosphate + AMP + 2 H(+) + phosphate <=> hydrogenselenide + ATP + H2O [generic compartment 1]. Genes: CD630_24960
- 4-(cytidine 5'-diphospho)-2-C-methyl-D-erythritol kinase: ADP + 4-CDP-2-C-methyl-D-erythritol 2-phosphate + H(+) <=> ATP + 4-CDP-2-C-methyl-D-erythritol [generic compartment 1]. Genes: CD630_35660
- 2-C-methyl-D-erythritol 4-phosphate cytidylyltransferase: CTP + H(+) + 2-C-methyl-D-erythritol 4-phosphate <=> diphosphate + 4-CDP-2-C-methyl-D-erythritol [generic compartment 1]. Genes: CD630_00470
- DNA-directed RNA polymerase: RNA(n) + a ribonucleoside 5'-triphosphate <=> diphosphate + RNA(n+1) [generic compartment 1]. Genes: CD630_00980 or CD630_00660 or CD630_00670 or CD2587A
- polyribonucleotide nucleotidyltransferase: RNA(n) + a ribonucleoside 5'-diphosphate <=> RNA(n+1) + phosphate [generic compartment 1]. Genes: CD630_13180
- DNA-directed DNA polymerase: diphosphate + DNA(n+1) <=> DNA(n) + a 2'-deoxyribonucleoside 5'-triphosphate [generic compartment 1]. Genes: CD630_08990
- [pyruvate, phosphate dikinase] kinase: N(tele)-phospho-L-histidyl/L-threonyl-[pyruvate, phosphate dikinase] + ADP <=> N(tele)-phospho-L-histidyl/O-phospho-L-threonyl-[pyruvate, phosphate dikinase] + AMP [generic compartment 1]. Genes: CD630_24110
- ([Pyruvate, phosphate dikinase] phosphate) phosphotransferase: N(tele)-phospho-L-histidyl/L-threonyl-[pyruvate, phosphate dikinase] + diphosphate <=> N(tele)-phospho-L-histidyl/O-phospho-L-threonyl-[pyruvate, phosphate dikinase] + phosphate [generic compartment 1]. Genes: CD630_24110
- guanylate kinase: GMP + ATP <=> GDP + ADP [generic compartment 1]. Genes: CD630_25880
- UMP kinase: UDP + ADP <=> UMP + ATP [generic compartment 1]. Genes: CD630_21380
- (d)CMP kinase: CDP + ADP <=> CMP + ATP [generic compartment 1]. Genes: CD630_18160
- phosphoglycerate kinase: (2R)-3-phospho-glyceroyl phosphate + ADP <=> ATP + (2R)-3-phosphoglycerate [generic compartment 1]. Genes: CD630_31730
- UDP-N-acetylglucosamine diphosphorylase: UTP + N-acetyl-alpha-D-glucosamine 1-phosphate + H(+) <=> diphosphate + UDP-N-acetyl-alpha-D-glucosamine [generic compartment 1]. Genes: CD630_35150
- phospho-N-acetylmuramoyl-pentapeptide-transferase: UMP + di-trans,octa-cis-undecaprenyl diphospho-N-acetyl-alpha-D-muramoyl-L-alanyl-D-glutamyl-meso-2,6-diaminopimeloyl-D-alanyl-D-alanine <=> di-trans,octa-cis-undecaprenyl phosphate + UDP-N-acetyl-alpha-D-muramoyl-L-alanyl-gamma-D-glutamyl-meso-2,6-diaminopimeloyl-D-alanyl-D-alanine [generic compartment 1]. Genes: CD630_26540
- glucose-1-phosphate adenylyltransferase: diphosphate + ADP-alpha-D-glucose <=> alpha-D-glucose 1-phosphate + ATP + H(+) [generic compartment 1]. Genes: CD630_08820
- 6-phosphofructokinase: beta-D-fructose 6-phosphate + ATP <=> ADP + beta-D-fructose 1,6-bisphosphate + H(+) [generic compartment 1]. Genes: CD630_33950
- adenosylcobinamide-GDP ribazoletransferase: GMP + adenosylcobalamin 5'-phosphate + H(+) <=> alpha-ribazole 5'-phosphate + adenosylcob(III)inamide-GDP [generic compartment 1]. Genes: CD630_34370
- adenosylcobinamide-GDP ribazoletransferase: GMP + adenosylcob(III)alamin + H(+) <=> adenosylcob(III)inamide-GDP + alpha-ribazole [generic compartment 1]. Genes: CD630_34370
- acetylglutamate kinase: ADP + N-acetyl-L-glutamyl 5-phosphate <=> ATP + N-acetyl-L-glutamate [generic compartment 1]. Genes: CD630_20320
- acetate kinase: ADP + acetyl phosphate <=> ATP + acetate [generic compartment 1]. Genes: CD630_11750 or CD1925
- adenylate kinase: 2 ADP <=> AMP + ATP [generic compartment 1]. Genes: CD630_00910
- (d)CMP kinase: ADP + dCDP <=> ATP + dCMP [generic compartment 1]. Genes: CD630_18160

Group: Transferases: transferring phosphorus-containing groups (EC 2.7)
